AGORA2 Fusobacterium nucleatum subsp animalis 11 3 2: Exchange/demand reaction
Organism: Fusobacterium nucleatum subsp animalis 11 3 2
173 reactions and 110 genes.

1. Demand for ATP, Cytosolic
   ATP + H2O → ADP + H+ + phosphate  (cytosol)
   MetaNetX MNXR892

2. DNA replication
   → DNA replication  (cytosol)
   Genes: unknown gene and (WP_008694816.1 or HMPREF0401_RS01225) and unknown genes and HMPREF0401_RS08845 and (HMPREF0401_RS11980 or HMPREF0401_RS10475) and HMPREF0401_RS05660 and (HMPREF0401_RS12025 or HMPREF0401_RS11670) and HMPREF0401_RS01960 and unknown gene and (WP_008694818.1 or HMPREF0401_RS01220) and HMPREF0401_RS10960 and HMPREF0401_RS03545 and unknown gene and HMPREF0401_RS08575 and unknown genes and HMPREF0401_RS07605 and unknown genes and (WP_008694825.1 or HMPREF0401_RS01200) and (WP_005909527.1 or HMPREF0401_RS07895) and (WP_008691655.1 or HMPREF0401_RS11310)

3. Protein biosynthesis
   → Protein biosynthesis  (cytosol)
   Genes: HMPREF0401_RS06075 and HMPREF0401_RS06065 and unknown gene and HMPREF0401_RS12305 and HMPREF0401_RS06105 and HMPREF0401_RS07975 and HMPREF0401_RS06130 and HMPREF0401_RS11045 and HMPREF0401_RS06135 and (HMPREF0401_RS06195 or WP_008693225.1) and HMPREF0401_RS02220 and HMPREF0401_RS02985 and HMPREF0401_RS06120 and HMPREF0401_RS01240 and unknown gene and HMPREF0401_RS05295 and HMPREF0401_RS01495 and HMPREF0401_RS06070 and HMPREF0401_RS07980 and HMPREF0401_RS06080 and HMPREF0401_RS06100 and HMPREF0401_RS07160 and HMPREF0401_RS06440 and HMPREF0401_RS08835 and HMPREF0401_RS00805 and HMPREF0401_RS06125 and HMPREF0401_RS01760 and HMPREF0401_RS01235 and HMPREF0401_RS02260 and HMPREF0401_RS08000 and HMPREF0401_RS08100 and HMPREF0401_RS06450 and HMPREF0401_RS07145 and HMPREF0401_RS06055 and HMPREF0401_RS06675 and HMPREF0401_RS06090 and HMPREF0401_RS00800 and HMPREF0401_RS12130 and HMPREF0401_RS00835 and HMPREF0401_RS06565 and HMPREF0401_RS00810 and HMPREF0401_RS07165 and HMPREF0401_RS07985 and (HMPREF0401_RS05305 or WP_008693461.1) and HMPREF0401_RS05645 and HMPREF0401_RS01195 and HMPREF0401_RS01510 and HMPREF0401_RS01410 and HMPREF0401_RS05935 and HMPREF0401_RS06060 and HMPREF0401_RS06110 and HMPREF0401_RS06095 and HMPREF0401_RS08830 and HMPREF0401_RS06680 and HMPREF0401_RS06115 and HMPREF0401_RS10430 and HMPREF0401_RS05750 and HMPREF0401_RS06150 and HMPREF0401_RS11055 and HMPREF0401_RS03695 and HMPREF0401_RS04125 and HMPREF0401_RS07140 and HMPREF0401_RS00295 and HMPREF0401_RS05755 and HMPREF0401_RS01505 and HMPREF0401_RS06050 and HMPREF0401_RS02215 and HMPREF0401_RS07990 and HMPREF0401_RS06140 and HMPREF0401_RS08825 and HMPREF0401_RS08525 and HMPREF0401_RS00905 and HMPREF0401_RS06145 and HMPREF0401_RS12235 and HMPREF0401_RS04090 and HMPREF0401_RS06085 and HMPREF0401_RS02630

4. RNA transcription
   → RNA transcription  (cytosol)
   Genes: (WP_008692726.1 or HMPREF0401_RS07835 or WP_008692330.1) and unknown gene and (WP_005909892.1 or HMPREF0401_RS03125) and HMPREF0401_RS07995 and HMPREF0401_RS00795 and unknown gene and HMPREF0401_RS00790 and unknown gene and (rnpA or HMPREF0401_RS01190) and unknown genes and HMPREF0401_RS01710 and HMPREF0401_RS06745

Boundary reactions, cytosol, leaves the system: 4-Hydroxy-benzyl alcohol; 5-deoxyribose; 5-Methylthio-D-ribose; S-Adenosyl-4-methylthio-2-oxobutanoate; Sodium; Biotin; 5-Deoxyadenosine; KDO(2)-lipid IV(A) with laurate; [ThiS protein].

Boundary reactions, cytosol, both ways: 4,5-dihydroxy-2,3-pentanedione; Produced biomass; Sulfur; Thiocarboxy-[ThiS protein].

Boundary reactions, extracellular space, both ways: 1,5-Diaminopentane; meso-2,6-Diaminoheptanedioate; 4-Aminobutanoate; 7-Aminoclonazepam; chenodeoxycholate; Acetate; Acetoacetate; Acetaldehyde; N-acetyl-D-glucosamine; Adenine; Adenosylcobalamin; D-alanine; L-alanine; L-alanyl-L-aspartate; L-alanyl-L-glutamine; L-alanyl-L-glutamate; L-alanylglycine; L-alanyl-L-histidine; L-alanyl-L-leucine; L-alanyl-L-threonine; 7-Amino Nitrozepam; Arbutin; L-arginine; Arsenobetaine; L-asparagine; arsenite; arsenate; L-aspartate; (R)-3-hydroxybutyrate; Biotin; butanol; Butyrate; calcium(2+); Cob(I)alamin; Cob(II)alamin; Cadmium; L-cysteinylglycine; Chloramphenicol; Cholate; cholesterol; Citrate; Chloride; Carbon dioxide; Co2+; chromate; Cu2+; L-cysteine; Clonazepam; deoxycholic acid; glycochenodeoxycholate; 1,4-Dihydroxy-2-naphthoate; 2-deoxy-D-ribose; Ethanolamine; Ethanol; Fe2+; Fe3+; Folate; Formate; D-Fructose; Fumarate; D-Galactose; galactitol; D-Glucosamine; glycolaldehyde; glycocholate; D-glucose; L-glutamine; L-glutamate; Glutarate; Glycine; Glycyl-L-asparagine; Glycyl-L-aspartate; glycine betaine; Glycerol; Gly-Cys; Glycyl-L-glutamine; Glycyl-L-glutamate; Glycylleucine; Glycyl-L-methionine; Glycylphenylalanine; Glycylproline; Glycyl-L-tyrosine; proton; Water; Hydrogen sulfide; Hg2+; L-histidine; Hypoxanthine; L-isoleucine; Indole; potassium; D-lactate; L-lactate; L-leucine; L-lysine; Maltose; D-Mannose; methanol; D-Methionine; L-methionine; L-methionyl-L-alanine; L-methionine-R-sulfoxide; L-Methionine Sulfoxide; magnesium; Mn2+; D-Mannitol; Menaquinone 7; Menaquinone 8; Sodium; Nicotinate; Nicotinamide; Nitrosochloramphenicol; Ammonium; Nitrite; Nitrazepam, Benzalin, Neozepam; O2; octadecanoate (n-C18:0); Ornithine; Lead; p-Cresol; L-phenylalanine; Protoheme; hydrogenphosphate; Pimelate; (R)-Pantothenate; Propionate; L-proline; Putrescine; Pyridoxal; Pyridoxal 5-phosphate; Pyruvate; D-ribose; Riboflavin; Salicin; D-glucitol; L-serine; Siroheme; sulfate; Spermidine; Succinate; Sucrose; Taurine; taurocholate; taurochenodeoxycholate; Taurodeoxycholic acid; Thiamin; L-threonine; Thymidine; Trehalose; L-tryptophan.

Boundary reactions, extracellular space, both ways: tetradecanoate (n-C14:0); L-tyrosine; uracil; Urea; L-valine; Zinc.

Genes: WP_008694816.1, HMPREF0401_RS01225, HMPREF0401_RS08845, HMPREF0401_RS11980, HMPREF0401_RS10475, HMPREF0401_RS05660, HMPREF0401_RS12025, HMPREF0401_RS11670, HMPREF0401_RS01960, WP_008694818.1, HMPREF0401_RS01220, HMPREF0401_RS10960, HMPREF0401_RS03545, HMPREF0401_RS08575, HMPREF0401_RS07605, WP_008694825.1, HMPREF0401_RS01200, WP_005909527.1, HMPREF0401_RS07895, WP_008691655.1, HMPREF0401_RS11310, HMPREF0401_RS06075, HMPREF0401_RS06065, HMPREF0401_RS12305, HMPREF0401_RS06105, HMPREF0401_RS07975, HMPREF0401_RS06130, HMPREF0401_RS11045, HMPREF0401_RS06135, HMPREF0401_RS06195, WP_008693225.1, HMPREF0401_RS02220, HMPREF0401_RS02985, HMPREF0401_RS06120, HMPREF0401_RS01240, HMPREF0401_RS05295, HMPREF0401_RS01495, HMPREF0401_RS06070, HMPREF0401_RS07980, HMPREF0401_RS06080, HMPREF0401_RS06100, HMPREF0401_RS07160, HMPREF0401_RS06440, HMPREF0401_RS08835, HMPREF0401_RS00805, HMPREF0401_RS06125, HMPREF0401_RS01760, HMPREF0401_RS01235, HMPREF0401_RS02260, HMPREF0401_RS08000, HMPREF0401_RS08100, HMPREF0401_RS06450, HMPREF0401_RS07145, HMPREF0401_RS06055, HMPREF0401_RS06675, HMPREF0401_RS06090, HMPREF0401_RS00800, HMPREF0401_RS12130, HMPREF0401_RS00835, HMPREF0401_RS06565, HMPREF0401_RS00810, HMPREF0401_RS07165, HMPREF0401_RS07985, HMPREF0401_RS05305, WP_008693461.1, HMPREF0401_RS05645, HMPREF0401_RS01195, HMPREF0401_RS01510, HMPREF0401_RS01410, HMPREF0401_RS05935, HMPREF0401_RS06060, HMPREF0401_RS06110, HMPREF0401_RS06095, HMPREF0401_RS08830, HMPREF0401_RS06680, HMPREF0401_RS06115, HMPREF0401_RS10430, HMPREF0401_RS05750, HMPREF0401_RS06150, HMPREF0401_RS11055, HMPREF0401_RS03695, HMPREF0401_RS04125, HMPREF0401_RS07140, HMPREF0401_RS00295, HMPREF0401_RS05755, HMPREF0401_RS01505, HMPREF0401_RS06050, HMPREF0401_RS02215, HMPREF0401_RS07990, HMPREF0401_RS06140, HMPREF0401_RS08825, HMPREF0401_RS08525, HMPREF0401_RS00905, HMPREF0401_RS06145, HMPREF0401_RS12235, HMPREF0401_RS04090, HMPREF0401_RS06085, HMPREF0401_RS02630, WP_008692726.1, HMPREF0401_RS07835, WP_008692330.1, WP_005909892.1, HMPREF0401_RS03125, HMPREF0401_RS07995, HMPREF0401_RS00795, HMPREF0401_RS00790, rnpA, HMPREF0401_RS01190, HMPREF0401_RS01710, HMPREF0401_RS06745